Organism: Nicotiana tabacum
Source: PlantRegMap (part 7 of 7)

Genes with the motif in their promoter, continued:
LOC107822894, LOC107822903, LOC107822911, LOC107822917, LOC107822918, LOC107822920, LOC107822927, LOC107822932, LOC107822937, LOC107822942, LOC107822948, LOC107822949, LOC107822954, LOC107822972, LOC107822973, LOC107822979, LOC107822980, LOC107822988, LOC107822995, LOC107822998, LOC107823000, LOC107823013, LOC107823019, LOC107823027, LOC107823031,
LOC107823038, LOC107823061, LOC107823063, LOC107823074, LOC107823079, LOC107823083, LOC107823089, LOC107823090, LOC107823092, LOC107823109, LOC107823110, LOC107823114, LOC107823115, LOC107823120, LOC107823121, LOC107823127, LOC107823128, LOC107823134, LOC107823138, LOC107823146, LOC107823151, LOC107823156, LOC107823163, LOC107823164, LOC107823173,
LOC107823176, LOC107823194, LOC107823204, LOC107823209, LOC107823211, LOC107823213, LOC107823215, LOC107823217, LOC107823225, LOC107823227, LOC107823228, LOC107823230, LOC107823232, LOC107823235, LOC107823244, LOC107823255, LOC107823256, LOC107823258, LOC107823266, LOC107823274, LOC107823280, LOC107823283, LOC107823287, LOC107823296, LOC107823297,
LOC107823299, LOC107823304, LOC107823312, LOC107823316, LOC107823320, LOC107823330, LOC107823342, LOC107823345, LOC107823349, LOC107823353, LOC107823354, LOC107823358, LOC107823359, LOC107823364, LOC107823366, LOC107823368, LOC107823369, LOC107823380, LOC107823382, LOC107823385, LOC107823394, LOC107823395, LOC107823402, LOC107823413, LOC107823423,
LOC107823426, LOC107823428, LOC107823440, LOC107823445, LOC107823456, LOC107823457, LOC107823477, LOC107823478, LOC107823479, LOC107823487, LOC107823488, LOC107823496, LOC107823499, LOC107823505, LOC107823514, LOC107823519, LOC107823520, LOC107823521, LOC107823522, LOC107823542, LOC107823548, LOC107823556, LOC107823571, LOC107823573, LOC107823587,
LOC107823593, LOC107823597, LOC107823600, LOC107823601, LOC107823604, LOC107823625, LOC107823627, LOC107823631, LOC107823634, LOC107823640, LOC107823641, LOC107823642, LOC107823643, LOC107823648, LOC107823651, LOC107823652, LOC107823657, LOC107823659, LOC107823662, LOC107823670, LOC107823672, LOC107823675, LOC107823683, LOC107823696, LOC107823711,
LOC107823713, LOC107823718, LOC107823724, LOC107823731, LOC107823732, LOC107823741, LOC107823744, LOC107823745, LOC107823751, LOC107823752, LOC107823767, LOC107823770, LOC107823771, LOC107823776, LOC107823787, LOC107823798, LOC107823803, LOC107823811, LOC107823823, LOC107823824, LOC107823828, LOC107823846, LOC107823849, LOC107823854, LOC107823859,
LOC107823869, LOC107823872, LOC107823874, LOC107823875, LOC107823892, LOC107823893, LOC107823896, LOC107823900, LOC107823902, LOC107823913, LOC107823919, LOC107823927, LOC107823946, LOC107823957, LOC107823960, LOC107823964, LOC107823968, LOC107823970, LOC107823982, LOC107823986, LOC107823987, LOC107823997, LOC107824003, LOC107824006, LOC107824008,
LOC107824011, LOC107824015, LOC107824016, LOC107824023, LOC107824031, LOC107824032, LOC107824033, LOC107824041, LOC107824045, LOC107824048, LOC107824051, LOC107824052, LOC107824061, LOC107824069, LOC107824073, LOC107824075, LOC107824090, LOC107824093, LOC107824097, LOC107824098, LOC107824116, LOC107824117, LOC107824122, LOC107824123, LOC107824134,
LOC107824142, LOC107824143, LOC107824148, LOC107824154, LOC107824164, LOC107824165, LOC107824166, LOC107824170, LOC107824179, LOC107824189, LOC107824190, LOC107824192, LOC107824195, LOC107824196, LOC107824198, LOC107824199, LOC107824200, LOC107824201, LOC107824202, LOC107824203, LOC107824204, LOC107824211, LOC107824214, LOC107824217, LOC107824223,
LOC107824225, LOC107824234, LOC107824240, LOC107824254, LOC107824259, LOC107824260, LOC107824263, LOC107824266, LOC107824283, LOC107824295, LOC107824302, LOC107824304, LOC107824318, LOC107824320, LOC107824322, LOC107824323, LOC107824331, LOC107824333, LOC107824339, LOC107824346, LOC107824347, LOC107824350, LOC107824359, LOC107824362, LOC107824363,
LOC107824383, LOC107824384, LOC107824389, LOC107824390, LOC107824397, LOC107824399, LOC107824406, LOC107824415, LOC107824418, LOC107824430, LOC107824432, LOC107824437, LOC107824440, LOC107824451, LOC107824454, LOC107824462, LOC107824470, LOC107824474, LOC107824484, LOC107824493, LOC107824500, LOC107824503, LOC107824509, LOC107824514, LOC107824525,
LOC107824527, LOC107824532, LOC107824535, LOC107824542, LOC107824547, LOC107824552, LOC107824553, LOC107824566, LOC107824570, LOC107824576, LOC107824577, LOC107824586, LOC107824589, LOC107824596, LOC107824597, LOC107824610, LOC107824623, LOC107824624, LOC107824626, LOC107824637, LOC107824645, LOC107824654, LOC107824659, LOC107824665, LOC107824666,
LOC107824685, LOC107824688, LOC107824693, LOC107824696, LOC107824699, LOC107824702, LOC107824707, LOC107824709, LOC107824712, LOC107824715, LOC107824721, LOC107824749, LOC107824751, LOC107824752, LOC107824755, LOC107824757, LOC107824759, LOC107824760, LOC107824767, LOC107824772, LOC107824778, LOC107824779, LOC107824785, LOC107824802, LOC107824807,
LOC107824813, LOC107824816, LOC107824824, LOC107824825, LOC107824831, LOC107824835, LOC107824836, LOC107824837, LOC107824840, LOC107824843, LOC107824849, LOC107824862, LOC107824863, LOC107824865, LOC107824871, LOC107824872, LOC107824880, LOC107824883, LOC107824884, LOC107824889, LOC107824892, LOC107824899, LOC107824926, LOC107824932, LOC107824935,
LOC107824939, LOC107824943, LOC107824946, LOC107824958, LOC107824960, LOC107824966, LOC107824971, LOC107824973, LOC107824975, LOC107824976, LOC107824984, LOC107824996, LOC107825013, LOC107825016, LOC107825018, LOC107825024, LOC107825029, LOC107825035, LOC107825045, LOC107825049, LOC107825050, LOC107825055, LOC107825057, LOC107825061, LOC107825067,
LOC107825069, LOC107825084, LOC107825089, LOC107825090, LOC107825093, LOC107825101, LOC107825102, LOC107825105, LOC107825115, LOC107825126, LOC107825132, LOC107825140, LOC107825142, LOC107825144, LOC107825145, LOC107825153, LOC107825154, LOC107825155, LOC107825158, LOC107825168, LOC107825181, LOC107825183, LOC107825193, LOC107825210, LOC107825223,
LOC107825224, LOC107825231, LOC107825235, LOC107825236, LOC107825239, LOC107825247, LOC107825257, LOC107825260, LOC107825275, LOC107825278, LOC107825280, LOC107825283, LOC107825286, LOC107825290, LOC107825298, LOC107825302, LOC107825311, LOC107825322, LOC107825337, LOC107825341, LOC107825345, LOC107825351, LOC107825355, LOC107825366, LOC107825374,
LOC107825385, LOC107825388, LOC107825393, LOC107825410, LOC107825411, LOC107825418, LOC107825434, LOC107825446, LOC107825447, LOC107825450, LOC107825457, LOC107825463, LOC107825473, LOC107825480, LOC107825487, LOC107825495, LOC107825501, LOC107825507, LOC107825514, LOC107825521, LOC107825538, LOC107825539, LOC107825547, LOC107825554, LOC107825562,
LOC107825563, LOC107825569, LOC107825575, LOC107825577, LOC107825583, LOC107825586, LOC107825587, LOC107825593, LOC107825600, LOC107825604, LOC107825625, LOC107825626, LOC107825632, LOC107825648, LOC107825649, LOC107825657, LOC107825666, LOC107825668, LOC107825670, LOC107825680, LOC107825690, LOC107825691, LOC107825695, LOC107825702, LOC107825706,
LOC107825724, LOC107825729, LOC107825733, LOC107825736, LOC107825743, LOC107825744, LOC107825753, LOC107825757, LOC107825773, LOC107825774, LOC107825778, LOC107825788, LOC107825790, LOC107825792, LOC107825796, LOC107825797, LOC107825800, LOC107825801, LOC107825802, LOC107825809, LOC107825831, LOC107825841, LOC107825844, LOC107825850, LOC107825853,
LOC107825856, LOC107825858, LOC107825859, LOC107825868, LOC107825883, LOC107825890, LOC107825894, LOC107825896, LOC107825898, LOC107825899, LOC107825902, LOC107825904, LOC107825906, LOC107825919, LOC107825921, LOC107825922, LOC107825923, LOC107825929, LOC107825944, LOC107825945, LOC107825952, LOC107825960, LOC107825961, LOC107825962, LOC107825963,
LOC107825964, LOC107825973, LOC107825976, LOC107825977, LOC107825979, LOC107825981, LOC107826007, LOC107826009, LOC107826010, LOC107826012, LOC107826018, LOC107826024, LOC107826028, LOC107826030, LOC107826043, LOC107826044, LOC107826045, LOC107826050, LOC107826051, LOC107826053, LOC107826064, LOC107826069, LOC107826075, LOC107826089, LOC107826095,
LOC107826101, LOC107826109, LOC107826119, LOC107826127, LOC107826148, LOC107826150, LOC107826152, LOC107826158, LOC107826167, LOC107826177, LOC107826183, LOC107826189, LOC107826193, LOC107826195, LOC107826200, LOC107826206, LOC107826210, LOC107826215, LOC107826218, LOC107826227, LOC107826228, LOC107826229, LOC107826232, LOC107826242, LOC107826248,
LOC107826252, LOC107826255, LOC107826257, LOC107826264, LOC107826268, LOC107826270, LOC107826271, LOC107826272, LOC107826277, LOC107826297, LOC107826305, LOC107826307, LOC107826309, LOC107826313, LOC107826326, LOC107826331, LOC107826339, LOC107826343, LOC107826345, LOC107826351, LOC107826357, LOC107826359, LOC107826360, LOC107826361, LOC107826362,
LOC107826364, LOC107826379, LOC107826383, LOC107826385, LOC107826389, LOC107826394, LOC107826411, LOC107826422, LOC107826425, LOC107826426, LOC107826427, LOC107826428, LOC107826442, LOC107826443, LOC107826444, LOC107826445, LOC107826451, LOC107826459, LOC107826461, LOC107826464, LOC107826466, LOC107826472, LOC107826475, LOC107826477, LOC107826484,
LOC107826502, LOC107826508, LOC107826513, LOC107826515, LOC107826517, LOC107826519, LOC107826520, LOC107826521, LOC107826522, LOC107826530, LOC107826532, LOC107826544, LOC107826558, LOC107826561, LOC107826562, LOC107826564, LOC107826567, LOC107826568, LOC107826591, LOC107826592, LOC107826596, LOC107826599, LOC107826605, LOC107826606, LOC107826609,
LOC107826618, LOC107826619, LOC107826621, LOC107826627, LOC107826629, LOC107826642, LOC107826644, LOC107826646, LOC107826649, LOC107826650, LOC107826651, LOC107826654, LOC107826656, LOC107826657, LOC107826658, LOC107826665, LOC107826672, LOC107826685, LOC107826686, LOC107826698, LOC107826708, LOC107826716, LOC107826718, LOC107826725, LOC107826730,
LOC107826735, LOC107826738, LOC107826739, LOC107826742, LOC107826743, LOC107826759, LOC107826762, LOC107826768, LOC107826772, LOC107826773, LOC107826780, LOC107826782, LOC107826783, LOC107826788, LOC107826794, LOC107826799, LOC107826814, LOC107826818, LOC107826820, LOC107826831, LOC107826845, LOC107826847, LOC107826850, LOC107826851, LOC107826861,
LOC107826862, LOC107826864, LOC107826869, LOC107826871, LOC107826874, LOC107826882, LOC107826888, LOC107826890, LOC107826894, LOC107826896, LOC107826900, LOC107826902, LOC107826905, LOC107826916, LOC107826921, LOC107826930, LOC107826935, LOC107826949, LOC107826966, LOC107826973, LOC107826974, LOC107826976, LOC107826981, LOC107826983, LOC107826999,
LOC107827016, LOC107827020, LOC107827021, LOC107827025, LOC107827035, LOC107827045, LOC107827053, LOC107827060, LOC107827068, LOC107827071, LOC107827073, LOC107827077, LOC107827079, LOC107827080, LOC107827088, LOC107827089, LOC107827097, LOC107827107, LOC107827108, LOC107827115, LOC107827118, LOC107827126, LOC107827132, LOC107827140, LOC107827145,
LOC107827147, LOC107827151, LOC107827156, LOC107827162, LOC107827164, LOC107827167, LOC107827168, LOC107827169, LOC107827176, LOC107827180, LOC107827201, LOC107827202, LOC107827223, LOC107827228, LOC107827237, LOC107827246, LOC107827252, LOC107827259, LOC107827260, LOC107827269, LOC107827270, LOC107827272, LOC107827275, LOC107827276, LOC107827280,
LOC107827281, LOC107827285, LOC107827286, LOC107827288, LOC107827290, LOC107827293, LOC107827295, LOC107827298, LOC107827305, LOC107827314, LOC107827318, LOC107827337, LOC107827346, LOC107827352, LOC107827355, LOC107827356, LOC107827361, LOC107827364, LOC107827365, LOC107827372, LOC107827379, LOC107827382, LOC107827387, LOC107827391, LOC107827397,
LOC107827400, LOC107827415, LOC107827418, LOC107827422, LOC107827425, LOC107827426, LOC107827427, LOC107827429, LOC107827430, LOC107827432, LOC107827445, LOC107827453, LOC107827454, LOC107827455, LOC107827456, LOC107827467, LOC107827477, LOC107827479, LOC107827482, LOC107827485, LOC107827486, LOC107827494, LOC107827497, LOC107827514, LOC107827516,
LOC107827522, LOC107827531, LOC107827532, LOC107827534, LOC107827535, LOC107827539, LOC107827540, LOC107827546, LOC107827556, LOC107827560, LOC107827566, LOC107827576, LOC107827577, LOC107827579, LOC107827583, LOC107827584, LOC107827590, LOC107827592, LOC107827604, LOC107827606, LOC107827608, LOC107827613, LOC107827615, LOC107827616, LOC107827620,
LOC107827621, LOC107827622, LOC107827624, LOC107827627, LOC107827628, LOC107827630, LOC107827632, LOC107827643, LOC107827644, LOC107827650, LOC107827651, LOC107827654, LOC107827657, LOC107827660, LOC107827662, LOC107827677, LOC107827686, LOC107827688, LOC107827693, LOC107827695, LOC107827697, LOC107827701, LOC107827703, LOC107827704, LOC107827709,
LOC107827721, LOC107827722, LOC107827724, LOC107827726, LOC107827736, LOC107827737, LOC107827745, LOC107827749, LOC107827762, LOC107827771, LOC107827785, LOC107827796, LOC107827798, LOC107827802, LOC107827804, LOC107827807, LOC107827815, LOC107827823, LOC107827829, LOC107827830, LOC107827839, LOC107827841, LOC107827854, LOC107827857, LOC107827859,
LOC107827860, LOC107827863, LOC107827866, LOC107827870, LOC107827873, LOC107827874, LOC107827886, LOC107827895, LOC107827901, LOC107827905, LOC107827906, LOC107827927, LOC107827928, LOC107827932, LOC107827935, LOC107827937, LOC107827941, LOC107827942, LOC107827955, LOC107827956, LOC107827958, LOC107827959, LOC107827962, LOC107827965, LOC107827976,
LOC107827983, LOC107827984, LOC107827985, LOC107827998, LOC107828011, LOC107828019, LOC107828022, LOC107828026, LOC107828029, LOC107828034, LOC107828036, LOC107828044, LOC107828048, LOC107828055, LOC107828063, LOC107828075, LOC107828079, LOC107828088, LOC107828096, LOC107828102, LOC107828104, LOC107828106, LOC107828107, LOC107828110, LOC107828114,
LOC107828116, LOC107828121, LOC107828126, LOC107828141, LOC107828145, LOC107828148, LOC107828150, LOC107828157, LOC107828160, LOC107828169, LOC107828170, LOC107828178, LOC107828195, LOC107828208, LOC107828210, LOC107828219, LOC107828223, LOC107828228, LOC107828239, LOC107828240, LOC107828245, LOC107828249, LOC107828254, LOC107828256, LOC107828264,
LOC107828287, LOC107828294, LOC107828296, LOC107828302, LOC107828314, LOC107828332, LOC107828334, LOC107828336, LOC107828338, LOC107828343, LOC107828346, LOC107828363, LOC107828375, LOC107828377, LOC107828382, LOC107828384, LOC107828396, LOC107828398, LOC107828405, LOC107828413, LOC107828416, LOC107828419, LOC107828420, LOC107828433, LOC107828437,
LOC107828444, LOC107828448, LOC107828454, LOC107828467, LOC107828472, LOC107828473, LOC107828474, LOC107828480, LOC107828482, LOC107828487, LOC107828489, LOC107828503, LOC107828519, LOC107828527, LOC107828532, LOC107828533, LOC107828539, LOC107828540, LOC107828549, LOC107828558, LOC107828567, LOC107828573, LOC107828574, LOC107828576, LOC107828578,
LOC107828581, LOC107828584, LOC107828586, LOC107828587, LOC107828589, LOC107828591, LOC107828592, LOC107828598, LOC107828600, LOC107828605, LOC107828609, LOC107828626, LOC107828644, LOC107828649, LOC107828652, LOC107828658, LOC107828660, LOC107828664, LOC107828670, LOC107828673, LOC107828683, LOC107828693, LOC107828699, LOC107828707, LOC107828719,
LOC107828723, LOC107828731, LOC107828732, LOC107828733, LOC107828742, LOC107828750, LOC107828756, LOC107828767, LOC107828773, LOC107828776, LOC107828781, LOC107828793, LOC107828796, LOC107828813, LOC107828814, LOC107828816, LOC107828836, LOC107828837, LOC107828848, LOC107828849, LOC107828850, LOC107828854, LOC107828869, LOC107828873, LOC107828876,
LOC107828880, LOC107828892, LOC107828895, LOC107828906, LOC107828907, LOC107828911, LOC107828914, LOC107828915, LOC107828920, LOC107828927, LOC107828928, LOC107828931, LOC107828932, LOC107828933, LOC107828938, LOC107828942, LOC107828957, LOC107828970, LOC107828976, LOC107828991, LOC107828996, LOC107829020, LOC107829028, LOC107829032, LOC107829047,
LOC107829048, LOC107829060, LOC107829068, LOC107829072, LOC107829076, LOC107829083, LOC107829084, LOC107829098, LOC107829102, LOC107829113, LOC107829114, LOC107829118, LOC107829120, LOC107829121, LOC107829141, LOC107829151, LOC107829173, LOC107829179, LOC107829187, LOC107829190, LOC107829192, LOC107829193, LOC107829194, LOC107829197, LOC107829201,
LOC107829202, LOC107829203, LOC107829207, LOC107829218, LOC107829233, LOC107829234, LOC107829243, LOC107829245, LOC107829250, LOC107829263, LOC107829274, LOC107829283, LOC107829288, LOC107829290, LOC107829293, LOC107829297, LOC107829313, LOC107829315, LOC107829321, LOC107829325, LOC107829326, LOC107829327, LOC107829333, LOC107829359, LOC107829361,
LOC107829364, LOC107829367, LOC107829370, LOC107829371, LOC107829375, LOC107829381, LOC107829382, LOC107829383, LOC107829385, LOC107829387, LOC107829393, LOC107829394, LOC107829399, LOC107829401, LOC107829402, LOC107829406, LOC107829409, LOC107829410, LOC107829414, LOC107829416, LOC107829417, LOC107829428, LOC107829440, LOC107829443, LOC107829450,
LOC107829466, LOC107829468, LOC107829474, LOC107829481, LOC107829482, LOC107829483, LOC107829484, LOC107829488, LOC107829492, LOC107829493, LOC107829495, LOC107829505, LOC107829508, LOC107829509, LOC107829511, LOC107829517, LOC107829527, LOC107829528, LOC107829529, LOC107829531, LOC107829540, LOC107829542, LOC107829543, LOC107829548, LOC107829551,
LOC107829556, LOC107829564, LOC107829567, LOC107829568, LOC107829569, LOC107829580, LOC107829581, LOC107829585, LOC107829587, LOC107829599, LOC107829607, LOC107829628, LOC107829631, LOC107829636, LOC107829641, LOC107829642, LOC107829646, LOC107829653, LOC107829678, LOC107829679, LOC107829685, LOC107829692, LOC107829701, LOC107829713, LOC107829718,
LOC107829724, LOC107829737, LOC107829757, LOC107829771, LOC107829773, LOC107829779, LOC107829782, LOC107829783, LOC107829789, LOC107829795, LOC107829798, LOC107829807, LOC107829811, LOC107829816, LOC107829822, LOC107829827, LOC107829835, LOC107829845, LOC107829850, LOC107829863, LOC107829868, LOC107829872, LOC107829879, LOC107829883, LOC107829885,
LOC107829886, LOC107829892, LOC107829896, LOC107829897, LOC107829905, LOC107829911, LOC107829912, LOC107829932, LOC107829937, LOC107829946, LOC107829954, LOC107829965, LOC107829985, LOC107829993, LOC107830000, LOC107830015, LOC107830025, LOC107830045, LOC107830056, LOC107830060, LOC107830081, LOC107830088, LOC107830096, LOC107830099, LOC107830101,
LOC107830104, LOC107830105, LOC107830113, LOC107830115, LOC107830119, LOC107830120, LOC107830121, LOC107830127, LOC107830130, LOC107830137, LOC107830140, LOC107830153, LOC107830157, LOC107830160, LOC107830166, LOC107830168, LOC107830176, LOC107830179, LOC107830181, LOC107830182, LOC107830184, LOC107830191, LOC107830195, LOC107830203, LOC107830208,
LOC107830214, LOC107830219, LOC107830244, LOC107830247, LOC107830248, LOC107830249, LOC107830255, LOC107830257, LOC107830269, LOC107830277, LOC107830278, LOC107830280, LOC107830292, LOC107830294, LOC107830301, LOC107830302, LOC107830309, LOC107830312, LOC107830319, LOC107830321, LOC107830326, LOC107830334, LOC107830346, LOC107830356, LOC107830370,
LOC107830371, LOC107830374, LOC107830379, LOC107830382, LOC107830384, LOC107830390, LOC107830400, LOC107830403, LOC107830405, LOC107830408, LOC107830417, LOC107830421, LOC107830422, LOC107830424, LOC107830439, LOC107830443, LOC107830456, LOC107830477, LOC107830480, LOC107830489, LOC107830490, LOC107830501, LOC107830502, LOC107830503, LOC107830510,
LOC107830523, LOC107830525, LOC107830527, LOC107830530, LOC107830531, LOC107830532, LOC107830534, LOC107830539, LOC107830545, LOC107830561, LOC107830569, LOC107830572, LOC107830585, LOC107830588, LOC107830589, LOC107830592, LOC107830604, LOC107830607, LOC107830610, LOC107830614, LOC107830624, LOC107830627, LOC107830628, LOC107830632, LOC107830635,
LOC107830636, LOC107830644, LOC107830666, LOC107830669, LOC107830670, LOC107830671, LOC107830679, LOC107830684, LOC107830685, LOC107830713, LOC107830714, LOC107830732, LOC107830735, LOC107830753, LOC107830761, LOC107830765, LOC107830769, LOC107830771, LOC107830774, LOC107830778, LOC107830785, LOC107830789, LOC107830791, LOC107830792, LOC107830799,
LOC107830800, LOC107830802, LOC107830808, LOC107830809, LOC107830810, LOC107830818, LOC107830830, LOC107830832, LOC107830835, LOC107830839, LOC107830842, LOC107830848, LOC107830853, LOC107830856, LOC107830860, LOC107830866, LOC107830887, LOC107830888, LOC107830889, LOC107830909, LOC107830910, LOC107830911, LOC107830924, LOC107830926, LOC107830928,
LOC107830930, LOC107830931, LOC107830932, LOC107830934, LOC107830935, LOC107830936, LOC107830937, LOC107830951, LOC107830979, LOC107830982, LOC107830988, LOC107830995, LOC107830997, LOC107830998, LOC107831007, LOC107831014, LOC107831015, LOC107831020, LOC107831023, LOC107831027, LOC107831029, LOC107831041, LOC107831053, LOC107831055, LOC107831065,
LOC107831066, LOC107831075, LOC107831085, LOC107831088, LOC107831093, LOC107831096, LOC107831108, LOC107831115, LOC107831121, LOC107831127, LOC107831140, LOC107831141, LOC107831142, LOC107831143, LOC107831149, LOC107831155, LOC107831167, LOC107831173, LOC107831176, LOC107831177, LOC107831178, LOC107831179, LOC107831181, LOC107831192, LOC107831203,
LOC107831208, LOC107831211, LOC107831216, LOC107831218, LOC107831231, LOC107831243, LOC107831249, LOC107831263, LOC107831272, LOC107831277, LOC107831279, LOC107831281, LOC107831287, LOC107831290, LOC107831308, LOC107831309, LOC107831321, LOC107831322, LOC107831324, LOC107831325, LOC107831330, LOC107831331, LOC107831334, LOC107831359, LOC107831363,
LOC107831368, LOC107831374, LOC107831375, LOC107831383, LOC107831393, LOC107831394, LOC107831406, LOC107831407, LOC107831414, LOC107831417, LOC107831418, LOC107831419, LOC107831421, LOC107831432, LOC107831434, LOC107831445, LOC107831456, LOC107831457, LOC107831465, LOC107831477, LOC107831478, LOC107831481, LOC107831483, LOC107831490, LOC107831495,
LOC107831503, LOC107831506, LOC107831507, LOC107831519, LOC107831520, LOC107831522, LOC107831523, LOC107831533, LOC107831541, LOC107831543, LOC107831547, LOC107831548, LOC107831552, LOC107831562, LOC107831565, LOC107831570, LOC107831575, LOC107831576, LOC107831577, LOC107831578, LOC107831579, LOC107831582, LOC107831584, LOC107831587, LOC107831593,
LOC107831598, LOC107831599, LOC107831600, LOC107831606, LOC107831610, LOC107831618, LOC107831626, LOC107831628, LOC107831629, LOC107831640, LOC107831642, LOC107831644, LOC107831646, LOC107831647, LOC107831651, LOC107831657, LOC107831661, LOC107831675, LOC107831676, LOC107831677, LOC107831696, LOC107831706, LOC107831723, LOC107831730, LOC107831731,
LOC107831738, LOC107831746, LOC107831752, LOC107831753, LOC107831761, LOC107831765, LOC107831767, LOC107831770, LOC107831771, LOC107831772, LOC107831774, LOC107831775, LOC107831776, LOC107831784, LOC107831789, LOC107831791, LOC107831805, LOC107831808, LOC107831809, LOC107831810, LOC107831817, LOC107831826, LOC107831828, LOC107831838, LOC107831842,
LOC107831846, LOC107831851, LOC107831852, LOC107831853, LOC107831857, LOC107831865, LOC107831868, LOC107831869, LOC107831871, LOC107831873, LOC107831877, LOC107831879, LOC107831884, LOC107831885, LOC107831888, LOC107831895, LOC107831896, LOC107831897, LOC107831910, LOC107831922, LOC107831924, LOC107831927, LOC107831930, LOC107831943, LOC107831947,
LOC107831954, LOC107831963, LOC107831965, LOC107831972, LOC107831982, LOC107831983, LOC107831986, LOC107831993, LOC107832003, LOC107832004, LOC107832006, LOC107832013, LOC107832018, LOC107832024, LOC107832030, LOC107832034, LOC107832038, LOC107832042, LOC107832043, LOC107832045, LOC107832049, LOC107832070, LOC107832072, LOC107832073, LOC107832081,
LOC107832084, LOC107832085, LOC107832093, LOC107832114, LOC107832121, LOC107832131, LOC107832135, LOC107832136, LOC107832137, LOC107832142, LOC107832154, LOC107832155, LOC107832158, LOC107832162, LOC107832172, LOC107832175, LOC107832180, LOC107832187, LOC107832188, LOC107832199, LOC107832200, LOC107832209, LOC107832210, LOC107832214, LOC107832217,
LOC107832219, LOC107832234, LOC107832237, LOC107832254, LOC107832258, LOC107832260, LOC107832261, LOC107832262, LOC107832272, LOC107832288, LOC107832290, LOC107832293, LOC107832303, LOC107832320, LOC107832327, LOC107832341, LOC107832351, LOC107832352, LOC107832357, LOC107832359, LOC107832364, LOC107832367, LOC107832371, LOC107832374, LOC107832386,
LOC107832387, LOC107832388, LOC107832393, LOC107832408, LOC107832409, LOC107832410, LOC107832412, LOC107832416, LOC107832422, LOC107832432, LOC107832434, LOC107832440, LOC107832443, LOC107832445, LOC107832446, LOC107832450, LOC107832457, LOC107832458, LOC107832460, LOC107832462, LOC107832469, LOC107832473, LOC107832478, LOC107832479, LOC107832488,
LOC107832491, LOC107832499, LOC107832503, LOC107832507, LOC107832510, LOC107832528, LOC107832536, LOC107832538, LOC107832539, LOC107832562, LOC107832563, LOC107832564, LOC107832567, LOC107832571, LOC107832576, LOC107832589, LOC107832592, LOC107832593, LOC107832608, LOC107832611, LOC107832618, LOC107832629, LOC107832633, LOC107832634, LOC107832636,
LOC107832639, LOC107832657, LOC107832659, LOC107832667, LOC107832668, LOC107832670, LOC107832673, LOC107832675, LOC107832676, LOC107832682, LOC107832686, LOC107832690, LOC107832697, LOC107832705, LOC107832713, LOC107832722, LOC107832727, LOC107832730, LOC107832734, LOC107832735, LOC107832739, LOC107832745, LOC107832754, LOC107832765, LOC107832772,
LOC107832775, LOC107832779, LOC107832780, LOC107832783, LOC107832790, LOC107832791, LOC107832797, LOC107832802, LOC107832809, LOC107832810, LOC107832822, LOC107832823, LOC107832830, LOC107832834, LOC107832836, LOC107832837, LOC107832838, LOC107832843, LOC107832848, LOC107832849, mat-R, matK, nad1, nad5, ndhB,
NitaCp023, orf101a, orf101b, orf102, orf104c, orf108, orf111b, orf111c, orf114a, orf119a, orf119c, orf120, orf120b, orf125b, orf125e, orf129a, orf130a, orf131c, orf147, orf159b, orf166a, orf171a, orf222, orf25, orf315,
psbH, psbT, psbZ, rpl2, rpl33, rpl36, rpoC1, rps10, rps12, rps13, rps14, TRNAA-AGC, TRNAA-CGC, TRNAA-UGC, TRNAC-GCA, TRNAD-GUC, TRNAE-CUC, TRNAE-UUC, TRNAF-GAA, TRNAG-CCC, TRNAG-GCC, TRNAG-UCC, TRNAH-GUG, TRNAI-AAU, TRNAI-UAU,
TRNAK-CUU, TRNAK-UUU, TRNAL-AAG, TRNAL-CAG, TRNAL-UAA, TRNAL-UAG, TRNAM-CAU, TRNAN-AUU, TRNAN-GUU, TRNAP-AGG, TRNAP-CGG, TRNAP-UGG, TRNAQ-CUG, TRNAQ-UUG, TRNAR-ACG, TRNAR-CCG, TRNAR-CCU, TRNAR-UCG, TRNAS-AGA, TRNAS-GCU, TRNAS-UGA, TRNAT-AGU, TRNAT-CGU, TRNAT-UGU, TRNAV-AAC,
TRNAV-CAC, TRNAW-CCA, TRNAY-GUA, trnC(gca), trnE(uuc), trnfM(cau), trnG(gcc), trnH, trnL, trnN(guu), trnS, trnY(gua), ycf3

Regulon: LOC107777199 targets
